Organism: Anthoceros agrestis
Source: MapMan bin assignment (PLAZA 5.0)

Catalytic subunit REV3 (1):
AagrBONN_evm.TU.Sc2ySwM_362.1967

Processivity subunit REV7 (1):
AagrBONN_evm.TU.Sc2ySwM_368.712

MapMan bin: DNA damage response > DNA repair polymerase activities > DNA polymerase zeta heterodimer
Identifier: 14.2.6
Parent bin: DNA damage response > DNA repair polymerase activities
Child terms with annotated genes: DNA damage response > DNA repair polymerase activities > DNA polymerase zeta heterodimer > catalytic subunit REV3 (1); DNA damage response > DNA repair polymerase activities > DNA polymerase zeta heterodimer > processivity subunit REV7 (1)
